Pathway: Nucleotide excision repair - Tatumella ptyseos
KEGG pathway tpty03420
Organism: Tatumella ptyseos (Prokaryotes > Bacteria > Enterobacteria > Tatumella)
Derived from the reference map by orthology, which does not show that the pathway is active here.
Class: Genetic Information Processing > Replication and repair

Genes
mfd (NCTC11468_01521): Transcription-repair-coupling factor [K03723; EC 5.6.2.4]
uvrA_2 (NCTC11468_03396): Excinuclease ABC subunit A [K03701]
uvrB_2 (NCTC11468_01261): Excinuclease ABC subunit B [K03702]
uvrC_2 (NCTC11468_01414): Excinuclease ABC subunit C [K03703]
uvrD_3 (NCTC11468_03507): DNA helicase II [K03657; EC 5.6.2.4]
ligA_3 (NCTC11468_02683): DNA ligase [K01972; EC 6.5.1.2]
ligB_1 (NCTC11468_03862): DNA ligase B [K01972; EC 6.5.1.2]
